Pathway: Taurine and hypotaurine metabolism - Klebsiella quasipneumoniae
KEGG pathway kqu00430
Organism: Klebsiella quasipneumoniae (Prokaryotes > Bacteria > Enterobacteria > Klebsiella)
Genes are placed on KEGG's reference pathway by orthology. The organism may not use every step.
Class: Metabolism > Metabolism of other amino acids

[Phosphate acetyltransferase-acetate kinase pathway, acetyl-CoA => acetate (module M00579, complete in this genome)]
Step 1: Acetyl-CoA <=> Acetyl phosphate. Acetyl-CoA + Orthophosphate <=> CoA + Acetyl phosphate (R00230, EC 2.3.1.8). Catalysed by phosphate acetyltransferase: AVR78_22735; putative phosphotransacetylase: AVR78_07560.
Step 2: Acetyl phosphate <=> Acetate. ATP + Acetate <=> ADP + Acetyl phosphate (R00315, EC 2.7.2.1). Catalysed by acetate kinase: AVR78_22730.

[Further reactions]
  2-Oxoglutarate + Taurine => L-Glutamate + Sulfoacetaldehyde. Taurine + 2-Oxoglutarate <=> Sulfoacetaldehyde + L-Glutamate (R01684, EC 2.6.1.55). Catalysed by taurine---2-oxoglutarate transaminase: AVR78_11515.
  Sulfoacetaldehyde => 2-Hydroxyethanesulfonate. Sulfoacetaldehyde + NADPH + H+ <=> 2-Hydroxyethanesulfonate + NADP+ (R02600, EC 1.1.1.313). Catalysed by sulfoacetaldehyde reductase: AVR78_11510.
  Taurine => 5-L-Glutamyl-taurine. (5-L-Glutamyl)-peptide + Taurine <=> Peptide + 5-L-Glutamyl-taurine (R01687, EC 2.3.2.2). Catalysed by gamma-glutamyltranspeptidase / glutathione hydrolase: AVR78_02885.
  Taurine => Aminoacetaldehyde + Sulfite. Taurine + 2-Oxoglutarate + Oxygen <=> Sulfite + Aminoacetaldehyde + Succinate + CO2 (R05320, EC 1.14.11.17). Catalysed by taurine dioxygenase: AVR78_09930.

[Modules complete in this genome]
  Phosphate acetyltransferase-acetate kinase pathway, acetyl-CoA => acetate (M00579)
